A KEGG organism pathway
Organism: Kingella kingae (Prokaryotes > Bacteria > Betaproteobacteria > Kingella)
Derived from the reference map by orthology, which does not show that the pathway is active here.
Only part of this genome's gene assignments is listed here.

## Reactions
* D-Glucose 1-phosphate => UDP-glucose. UTP + D-Glucose 1-phosphate <=> Diphosphate + UDP-glucose (R00289, EC 2.7.7.9). Catalysed by UTP--glucose-1-phosphate uridylyltransferase: galU (KKKWG1_0042).
* D-Ribulose 5-phosphate <=> D-Xylulose 5-phosphate (R01529, EC 5.1.3.1). Catalysed by ribulose-phosphate 3-epimerase: rpe (KKKWG1_1294).

This pathway is Pentose and glucuronate interconversions - Kingella kingae.
KEGG pathway kki00040
Class: Metabolism > Carbohydrate metabolism
